One subsystem of Corynebacterium-Pseudopelargi (paromita98/RECONSTRUCTION-OF-GENOME-SCALE-METABOLIC-MODEL), a genome-scale metabolic model of Corynebacterium pseudopelargi: 4 reactions and 3 genes.

- H2O + L-Methionine → NH3 + MTTL + 2-Oxobutyrate in the cytosol. L-methionine methanethiol-lyase (deaminating;2-oxobutanoate-forming) (EC 4.4.1.11), encoded by NZ_CP033898_1_1880594_1881892 or NZ_CP033898_1_538565_539707.
- H2O + Selenomethionine ⇌ NH3 + 2-Oxobutyrate + Methaneselenol in the cytosol. Selenomethionine methanethiol-lyase (deaminating) (EC 4.4.1.1, 4.2.1.15), encoded by NZ_CP033898_1_538592_539713.
- L-Methionine ⇌ MTTL + 2-Aminobut-2-enoate in the cytosol. L-methionine methanethiol-lyase (EC 4.4.1.11), encoded by NZ_CP033898_1_1880594_1881892 or NZ_CP033898_1_538565_539707.
- H2O + 2-Aminobut-2-enoate → NH3 + 2-Oxobutyrate in the cytosol. 2-Aminobut-2-enoate aminohydrolase (spontaneous) (EC 4.4.1.1, 4.2.1.15), encoded by NZ_CP033898_1_538592_539713.

Genes: NZ_CP033898_1_1880594_1881892, NZ_CP033898_1_538565_539707, NZ_CP033898_1_538592_539713

Subsystem: dimethyl sulfide biosynthesis from methionine